L-arginine biosynthesis in Helicobacter jaachi

Class: Amino-acid biosynthesis. Proteins placed by automatic annotation (unreviewed entries).

Sub-pathway: N(2)-acetyl-L-ornithine from L-glutamate
Step 1 of 4: amino-acid N-acetyltransferase (EC 2.3.1.1); glutamate N-acetyltransferase (EC 2.3.1.35). Genes: argJ (LS71_003675, A0A4U8TA71)
  L-glutamate + acetyl-CoA = N-acetyl-L-glutamate + CoA + H(+) [RHEA:24292]
  N(2)-acetyl-L-ornithine + L-glutamate = N-acetyl-L-glutamate + L-ornithine [RHEA:15349]
Step 2 of 4: acetylglutamate kinase (EC 2.7.2.8). Genes: argB (LS71_002220, A0A4U8TD48)
  N-acetyl-L-glutamate + ATP = N-acetyl-L-glutamyl 5-phosphate + ADP [RHEA:14629]
Step 3 of 4: N-acetyl-gamma-glutamyl-phosphate reductase (EC 1.2.1.38). Genes: argC (LS71_000880, A0A4U8TBQ3)
  N-acetyl-L-glutamate 5-semialdehyde + phosphate + NADP(+) = N-acetyl-L-glutamyl 5-phosphate + NADPH + H(+) [RHEA:21588]

Sub-pathway: carbamoyl phosphate from bicarbonate
Step 1 of 1: carbamoyl-phosphate synthase (glutamine-hydrolyzing) (EC 6.3.5.5). Genes: carA (LS71_001120, A0A4U8TC53)
  hydrogencarbonate + L-glutamine + 2 ATP + H2O = carbamoyl phosphate + L-glutamate + 2 ADP + phosphate + 2 H(+) [RHEA:18633]
  L-glutamine + H2O = L-glutamate + NH4(+) [RHEA:15889]
Step 1 of 1: carbamoyl-phosphate synthase (glutamine-hydrolyzing) (EC 6.3.5.5); carbamoyl-phosphate synthase (ammonia) (EC 6.3.4.16). Genes: carB (LS71_008455, A0A4V6YS91)
  hydrogencarbonate + L-glutamine + 2 ATP + H2O = carbamoyl phosphate + L-glutamate + 2 ADP + phosphate + 2 H(+) [RHEA:18633]
  hydrogencarbonate + NH4(+) + 2 ATP = carbamoyl phosphate + 2 ADP + phosphate + 2 H(+) [RHEA:18029]

Sub-pathway: L-arginine from L-ornithine and carbamoyl phosphate
Step 2 of 3: argininosuccinate synthase (EC 6.3.4.5). Genes: argG (LS71_006515, A0A4U8T9A4)
  L-citrulline + L-aspartate + ATP = 2-(N(omega)-L-arginino)succinate + AMP + diphosphate + H(+) [RHEA:10932]
Step 3 of 3: argininosuccinate lyase (EC 4.3.2.1). Genes: argH (LS71_005540, A0A4U8T9R3)
  2-(N(omega)-L-arginino)succinate = fumarate + L-arginine [RHEA:24020]
